# Glyoxylate and dicarboxylate metabolism - Methylobacterium aquaticum
KEGG pathway maqu00630
Organism: Methylobacterium aquaticum (Prokaryotes > Bacteria > Alphaproteobacteria > Methylobacterium)
Projected from a reference pathway through KEGG orthologs, so not all of it need apply to this organism.
Class: Metabolism > Carbohydrate metabolism

[Propanoyl-CoA metabolism, propanoyl-CoA => succinyl-CoA (module M00741, complete in this genome)]
1. Propanoyl-CoA => (S)-Methylmalonyl-CoA. ATP + Propanoyl-CoA + HCO3- <=> ADP + Orthophosphate + (S)-Methylmalonyl-CoA (R01859, EC 6.4.1.3). Catalysed by propionyl-CoA carboxylase alpha subunit: pccA (Maq22A_c15525); propionyl-CoA carboxylase beta subunit: pccB (Maq22A_1p33770).
2. (S)-Methylmalonyl-CoA => (R)-Methylmalonyl-CoA. (R)-Methylmalonyl-CoA <=> (S)-Methylmalonyl-CoA (R02765, EC 5.1.99.1). Catalysed by methylmalonyl-CoA/ethylmalonyl-CoA epimerase: gloA (Maq22A_c02915).
3. (R)-Methylmalonyl-CoA <=> Succinyl-CoA (R00833, EC 5.4.99.2). Catalysed by methylmalonyl-CoA mutase: mcmB (Maq22A_c08405), mcmA (Maq22A_c24700).

[Ethylmalonyl pathway (module M00373, partly present)]
1. Acetyl-CoA => Acetoacetyl-CoA. 2 Acetyl-CoA <=> CoA + Acetoacetyl-CoA (R00238, EC 2.3.1.9). Catalysed by acetyl-CoA C-acetyltransferase: paaJ (Maq22A_1p33710), paaJ (Maq22A_1p33720), phaA (Maq22A_1p37465), paaJ (Maq22A_2p41955), Maq22A_2p41970, paaJ (Maq22A_c09800), paaJ (Maq22A_c25550).
2. Acetoacetyl-CoA => (R)-3-Hydroxybutanoyl-CoA. (R)-3-Hydroxybutanoyl-CoA + NADP+ <=> Acetoacetyl-CoA + NADPH + H+ (R01977, EC 1.1.1.36). Catalysed by acetoacetyl-CoA reductase: phaB (Maq22A_1p37470).
3. (R)-3-Hydroxybutanoyl-CoA => Crotonoyl-CoA. (R)-3-Hydroxybutanoyl-CoA <=> Crotonoyl-CoA + H2O (R03027, EC 4.2.1.55). Catalysed by 3-hydroxybutyryl-CoA dehydratase: croR (Maq22A_c17200).
4. Crotonoyl-CoA => (2S)-Ethylmalonyl-CoA. (2S)-Ethylmalonyl-CoA + NADP+ <=> Crotonoyl-CoA + CO2 + NADPH + H+ (R09291, EC 1.3.1.85). Catalysed by crotonyl-CoA carboxylase/reductase: ccrA (Maq22A_1p32000).
5. (2S)-Ethylmalonyl-CoA <=> (2R)-Ethylmalonyl-CoA (R09979, EC 5.1.99.1). Catalysed by methylmalonyl-CoA/ethylmalonyl-CoA epimerase: gloA.
6. (2R)-Ethylmalonyl-CoA <=> (2S)-Methylsuccinyl-CoA (R09292, EC 5.4.99.63). Catalysed by ethylmalonyl-CoA mutase: meaA (Maq22A_1p32005).
7. (2S)-Methylsuccinyl-CoA => 2-Methylfumaryl-CoA. (2S)-Methylsuccinyl-CoA + Electron-transferring flavoprotein <=> 2-Methylfumaryl-CoA + Reduced electron-transferring flavoprotein (R09293, EC 1.3.8.12). Catalysed by (2S)-methylsuccinyl-CoA dehydrogenase: ibd2 (Maq22A_c07055).
8. 2-Methylfumaryl-CoA => L-erythro-3-Methylmalyl-CoA. L-erythro-3-Methylmalyl-CoA <=> 2-Methylfumaryl-CoA + H2O (R05076, EC 4.2.1.148). Catalysed by 2-methylfumaryl-CoA hydratase: meaC (Maq22A_c24130).
9. L-erythro-3-Methylmalyl-CoA => Propanoyl-CoA + Glyoxylate. Propanoyl-CoA + Glyoxylate <=> L-erythro-3-Methylmalyl-CoA (R00934, EC 4.1.3.24). Catalysed by malyl-CoA/(S)-citramalyl-CoA lyase: citE (Maq22A_c18385), mcl (Maq22A_c19250).
10. Glyoxylate <=> L-Malyl-CoA. L-Malyl-CoA <=> Acetyl-CoA + Glyoxylate (R00473, EC 4.1.3.24). Catalysed by malyl-CoA/(S)-citramalyl-CoA lyase: citE, mcl.
11. L-Malyl-CoA => (S)-Malate. Reaction R10612. No gene is listed for this step.
12. From the product of step 9: Propanoyl-CoA => (S)-Methylmalonyl-CoA. Reaction R01859 (pccA, pccB), as in step 1 of module M00741.
13. (S)-Methylmalonyl-CoA => (R)-Methylmalonyl-CoA. Reaction R02765 (gloA), as in step 2 of module M00741.
14. (R)-Methylmalonyl-CoA => Succinyl-CoA. Reaction R00833 (mcmB, mcmA), as in step 3 of module M00741.

[Photorespiration (module M00532, partly present)]
1. D-Ribulose 1,5-bisphosphate => 2-Phosphoglycolate + 3-Phospho-D-glycerate. Reaction R03140. No gene is listed for this step.
2. 2-Phosphoglycolate => Glycolate. 2-Phosphoglycolate + H2O <=> Glycolate + Orthophosphate (R01334, EC 3.1.3.18). Catalysed by phosphoglycolate phosphatase: gph (Maq22A_c17075), gph (Maq22A_c19305), gph (Maq22A_c20175).
3. Glycolate + Oxygen <=> Glyoxylate + Hydrogen peroxide (R00475, EC 1.1.3.15). Catalysed by glycolate dehydrogenase FAD-linked subunit: glcD (Maq22A_1p38005); glycolate dehydrogenase FAD-binding subunit: glcD (Maq22A_1p32700); glycolate dehydrogenase iron-sulfur subunit: glpC (Maq22A_c25745).
4. Hydrogen peroxide => Oxygen. 2 Hydrogen peroxide <=> Oxygen + 2 H2O (R00009, EC 1.11.1.6). Catalysed by catalase: katE (Maq22A_1p30135), katE (Maq22A_c09845), katE (Maq22A_c17460).
5. From the product of step 3: Glyoxylate + L-Glutamate => 2-Oxoglutarate + Glycine. Glycine + 2-Oxoglutarate <=> Glyoxylate + L-Glutamate (R00372, EC 2.6.1.44). Catalysed by alanine-glyoxylate transaminase / serine-glyoxylate transaminase / serine-pyruvate transaminase: sga (Maq22A_c19285).
  Alternative to step 5: Glyoxylate => Glycine. L-Alanine + Glyoxylate <=> Pyruvate + Glycine (R00369, EC 2.6.1.44). Catalysed by alanine-glyoxylate transaminase / serine-glyoxylate transaminase / serine-pyruvate transaminase: sga.
6. Glycine => L-Serine. 5,10-Methylenetetrahydrofolate + Glycine + H2O <=> Tetrahydrofolate + L-Serine (R00945, EC 2.1.2.1). Catalysed by glycine hydroxymethyltransferase: glyA (Maq22A_c24915), glyA (Maq22A_c27530).
7. L-Serine + Glyoxylate <=> Hydroxypyruvate + Glycine (R00588, EC 2.6.1.45). Catalysed by alanine-glyoxylate transaminase / serine-glyoxylate transaminase / serine-pyruvate transaminase: sga.
8. Hydroxypyruvate => D-Glycerate. D-Glycerate + NAD+ <=> Hydroxypyruvate + NADH + H+ (R01388, EC 1.1.1.26, 1.1.1.29, 1.1.1.81). Catalysed by glyoxylate reductase: ldhA (Maq22A_c08680); glycerate dehydrogenase: hprA (Maq22A_c19280); glyoxylate/hydroxypyruvate reductase: serA (Maq22A_c08055), serA (Maq22A_c08150), serA (Maq22A_c16245). Alternatively: D-Glycerate + NADP+ <=> Hydroxypyruvate + NADPH + H+ (R01392, EC 1.1.1.79, 1.1.1.81). Catalysed by glyoxylate/hydroxypyruvate reductase: serA.
9. D-Glycerate => 3-Phospho-D-glycerate. Reaction R01514. No gene is listed for this step.
10. From the product of step 7: Glycine => Ammonia. Glycine + Tetrahydrofolate + NAD+ <=> 5,10-Methylenetetrahydrofolate + Ammonia + CO2 + NADH + H+ (R01221, EC 1.4.1.27). Catalysed by glycine cleavage system P protein (glycine dehydrogenase): gcvP (Maq22A_c00535); dihydrolipoyl dehydrogenase: lpd (Maq22A_c11290), lpd (Maq22A_c13020), lpd (Maq22A_c16975), lpd (Maq22A_c19030), lpd (Maq22A_c21190); glycine cleavage system T protein (aminomethyltransferase): gcvT (Maq22A_c00525); glycine cleavage system H protein: gcvH (Maq22A_c00530).

[Glyoxylate cycle (module M00012, partly present)]
1. Acetyl-CoA + Oxaloacetate <=> Citrate. Citrate + CoA <=> Acetyl-CoA + H2O + Oxaloacetate (R00351, EC 2.3.3.1). Catalysed by citrate synthase: gltA (Maq22A_c13015).
2. Citrate <=> cis-Aconitate. Citrate <=> cis-Aconitate + H2O (R01325, EC 4.2.1.3). Catalysed by aconitate hydratase A / 2-methylisocitrate dehydratase: acnA (Maq22A_c15955).
3. cis-Aconitate <=> Isocitrate. Isocitrate <=> cis-Aconitate + H2O (R01900, EC 4.2.1.3). Catalysed by aconitate hydratase A / 2-methylisocitrate dehydratase: acnA.
4. Isocitrate => Glyoxylate. Reaction R00479. No gene is listed for this step.
5. Acetyl-CoA + Glyoxylate => (S)-Malate. (S)-Malate + CoA <=> Acetyl-CoA + H2O + Glyoxylate (R00472, EC 2.3.3.9). Catalysed by malate synthase: aceB (Maq22A_c10355). Alternatively: Reaction R00473 (citE, mcl), as in step 10 of module M00373. Then: L-Malyl-CoA + H2O <=> (S)-Malate + CoA (R10612). No gene is listed for this reaction.
6. (S)-Malate <=> Oxaloacetate. (S)-Malate + NAD+ <=> Oxaloacetate + NADH + H+ (R00342, EC 1.1.1.37). Catalysed by malate dehydrogenase: mdh (Maq22A_c11320).

[Further reactions]
  Oxalate => Formate. Oxalate <=> Formate + CO2 (R00522, EC 4.1.1.2). Catalysed by oxalate decarboxylase: Maq22A_c21415, Maq22A_c26540.
  Formate <=> CO2. Formate + NAD+ <=> H+ + CO2 + NADH (R00519, EC 1.17.1.9). Catalysed by formate dehydrogenase major subunit: fdh2A (Maq22A_1p32795), fdh3A (Maq22A_c07835); formate dehydrogenase iron-sulfur subunit: fdh2B (Maq22A_1p32790), fdh3B (Maq22A_c07830); formate dehydrogenase subunit delta: fdh2D (Maq22A_1p32805); formate dehydrogenase subunit gamma: fdh2C (Maq22A_1p32785), fdh3C (Maq22A_c07825).
  (S)-Malate => L-Malyl-CoA. ATP + (S)-Malate + CoA <=> ADP + Orthophosphate + L-Malyl-CoA (R01256, EC 6.2.1.9). Catalysed by malate-CoA ligase subunit alpha: mtkB (Maq22A_c19260); malate-CoA ligase subunit beta: mtkA (Maq22A_c19265).
  Glycolate <=> Glyoxylate. Glycolate + NADP+ <=> Glyoxylate + NADPH + H+ (R00465, EC 1.1.1.79). Catalysed by glyoxylate/hydroxypyruvate reductase: serA.
  Glycolate => Glyoxylate. Glycolate + Acceptor <=> Glyoxylate + Reduced acceptor (R00476, EC 1.1.99.14). Catalysed by glycolate dehydrogenase FAD-linked subunit: glcD; glycolate dehydrogenase FAD-binding subunit: glcD; glycolate dehydrogenase iron-sulfur subunit: glpC.
  Glycolate <=> Glyoxylate. Glycolate + NAD+ <=> Glyoxylate + NADH + H+ (R00717, EC 1.1.1.26, 1.1.1.29). Catalysed by glyoxylate reductase: ldhA; glycerate dehydrogenase: hprA.
  L-Glutamate => L-Glutamine. ATP + L-Glutamate + Ammonia <=> ADP + Orthophosphate + L-Glutamine (R00253, EC 6.3.1.2). Catalysed by glutamine synthetase: glnA (Maq22A_2p40200), glnA (Maq22A_c01825), glnA (Maq22A_c13135).
  D-Glycerate <=> 2-Hydroxy-3-oxopropanoate. D-Glycerate + NAD+ <=> 2-Hydroxy-3-oxopropanoate + NADH + H+ (R01745, EC 1.1.1.60). Catalysed by 2-hydroxy-3-oxopropionate reductase: mmsB (Maq22A_c20000).
  D-Glycerate <=> 2-Hydroxy-3-oxopropanoate. D-Glycerate + NADP+ <=> 2-Hydroxy-3-oxopropanoate + NADPH + H+ (R01747, EC 1.1.1.60). Catalysed by 2-hydroxy-3-oxopropionate reductase: mmsB.
  D-Glycerate => 2-Phospho-D-glycerate. D-Glycerate + ATP <=> 2-Phospho-D-glycerate + ADP (R08572, EC 2.7.1.165). Catalysed by glycerate 2-kinase: gck (Maq22A_c06910).
  Acetate => Acetyl-CoA. ATP + Acetate + CoA <=> AMP + Diphosphate + Acetyl-CoA (R00235, EC 6.2.1.1). Catalysed by acetyl-CoA synthetase: acs (Maq22A_c02090), acs (Maq22A_c06320), acs (Maq22A_c11685).
  4-Hydroxy-2-oxoglutarate <=> Pyruvate + Glyoxylate (R00470, EC 4.1.3.42). Catalysed by 2-dehydro-3-deoxyphosphogluconate aldolase / (4S)-4-hydroxy-2-oxoglutarate aldolase: eda (Maq22A_c12040).
  N-Formylderivatives => Formate. Formamide + H2O <=> Formate + Ammonia (R00524, EC 3.5.1.49). Catalysed by formamidase: Maq22A_c21350.
  N-Formylderivatives => Formate. N-Formyl-L-glutamate + H2O <=> Formate + L-Glutamate (R00525, EC 3.5.1.68). Catalysed by N-formylglutamate deformylase: hutG (Maq22A_c03970).
  N-Formylderivatives => Formate. 10-Formyltetrahydrofolate + H2O <=> Formate + Tetrahydrofolate (R00944, EC 3.5.1.10). Catalysed by formyltetrahydrofolate deformylase: purU (Maq22A_c18565).
  meso-Tartaric acid <=> 2-Hydroxy-3-oxosuccinate. meso-Tartaric acid + NAD+ <=> 2-Hydroxy-3-oxosuccinate + NADH + H+ (R02545, EC 1.1.1.93). Catalysed by tartrate dehydrogenase/decarboxylase / D-malate dehydrogenase: leuB (Maq22A_c03455), leuB (Maq22A_c12640).
  (R,R)-Tartaric acid <=> 2-Hydroxy-3-oxosuccinate. (R,R)-Tartaric acid + NAD+ <=> 2-Hydroxy-3-oxosuccinate + NADH + H+ (R06180, EC 1.1.1.93). Catalysed by tartrate dehydrogenase/decarboxylase / D-malate dehydrogenase: leuB.

[Modules complete in this genome]
  Propanoyl-CoA metabolism, propanoyl-CoA => succinyl-CoA (M00741)
  Glycine cleavage system (M00621)
